Pathway: Penicillin and cephalosporin biosynthesis - Solicola gregarius
KEGG pathway sgrg00311
Organism: Solicola gregarius (Prokaryotes > Bacteria > Actinomycetota > Solicola)
Derived from the reference map by orthology, which does not show that the pathway is active here.
Class: Metabolism > Biosynthesis of other secondary metabolites

[Reactions]
  Isopenicillin N <=> Penicillin N (R04147, EC 5.1.1.17). Catalysed by isopenicillin-N epimerase: L0C25_21415.
  Penicillin => Penicilloic acid. Penicillin + H2O <=> Penicilloic acid (R06363, EC 3.5.2.6). Catalysed by beta-lactamase class A: L0C25_07450.

[Other genes on the map]
  L0C25_02495: C45 family peptidase [K19200]
  L0C25_05820: C45 family peptidase [K19200]
